Organism: Epichloe festucae Fl1. Proteins placed by automatic annotation (unreviewed entries).

Member: 2-methoxy-6-polyprenyl-1,4-benzoquinol methylase (EC 2.1.1.201). Genes: COQ5 (C2857_002591, A0A7U3Q0B6)
  a 2-methoxy-6-(all-trans-polyprenyl)benzene-1,4-diol + S-adenosyl-L-methionine = a 5-methoxy-2-methyl-3-(all-trans-polyprenyl)benzene-1,4-diol + S-adenosyl-L-homocysteine + H(+) [RHEA:28286]
Member: 3-demethylubiquinol 3-O-methyltransferase (EC 2.1.1.64); polyprenyldihydroxybenzoate methyltransferase (EC 2.1.1.114). Genes: COQ3 (C2857_006194, A0A7S9KLG6)
  a 3-demethylubiquinol + S-adenosyl-L-methionine = a ubiquinol + S-adenosyl-L-homocysteine + H(+) [RHEA:44380]
  a 3-demethylubiquinone + S-adenosyl-L-methionine = a ubiquinone + S-adenosyl-L-homocysteine [RHEA:81215]
  a 3,4-dihydroxy-5-(all-trans-polyprenyl)benzoate + S-adenosyl-L-methionine = a 4-hydroxy-3-methoxy-5-(all-trans-polyprenyl)benzoate + S-adenosyl-L-homocysteine + H(+) [RHEA:44452]
Member: 4-hydroxybenzoate polyprenyltransferase (EC 2.5.1.39). Genes: C2857_001477 (A0A7S9KUB7)
  an all-trans-polyprenyl diphosphate + 4-hydroxybenzoate = a 4-hydroxy-3-(all-trans-polyprenyl)benzoate + diphosphate [RHEA:44504]
Member: 3-demethoxyubiquinol 3-hydroxylase (EC 1.14.99.60). Genes: COQ7 (C2857_004666, A0A7S9KP65)
  a 5-methoxy-2-methyl-3-(all-trans-polyprenyl)benzene-1,4-diol + AH2 + O2 = a 3-demethylubiquinol + A + H2O [RHEA:50908]
Member: 4-hydroxy-3-methoxy-5-polyprenylbenzoate decarboxylase (EC 4.1.1.130). Genes: COQ4 (C2857_002435, A0A7U3Q1P2)
  a 4-hydroxy-3-methoxy-5-(all-trans-polyprenyl)benzoate + H(+) = a 2-methoxy-6-(all-trans-polyprenyl)phenol + CO2 [RHEA:81179]
Member: 4-hydroxy-3-polyprenylbenzoate 5-hydroxylase (EC 1.14.15.45); 2-methoxy-6-polyprenylphenol 4-hydroxylase (EC 1.14.15.46). Genes: COQ6 (C2857_005287, A0A7S9KSP6)
  a 4-hydroxy-3-(all-trans-polyprenyl)benzoate + 2 reduced [2Fe-2S]-[ferredoxin] + O2 + 2 H(+) = a 3,4-dihydroxy-5-(all-trans-polyprenyl)benzoate + 2 oxidized [2Fe-2S]-[ferredoxin] + H2O [RHEA:81195]
  a 2-methoxy-6-(all-trans-polyprenyl)phenol + 2 reduced [2Fe-2S]-[ferredoxin] + O2 + 2 H(+) = a 2-methoxy-6-(all-trans-polyprenyl)benzene-1,4-diol + 2 oxidized [2Fe-2S]-[ferredoxin] + H2O [RHEA:81183]
Other members. Genes: C2857_002986 (A0A7S9PRZ7)

Pathway: ubiquinone biosynthesis (cofactor biosynthesis) in Epichloe festucae Fl1.
